Organism: Homo sapiens

Components:
1. RBMXL2 (RNA-binding motif protein, X-linked-like-2, UniProt O75526)
2. FAM228A (Protein FAM228A, UniProt Q86W67)
3. RFK (Riboflavin kinase, UniProt Q969G6)
4. DYDC2 (DPY30 domain-containing protein 2, UniProt Q96IM9)
5. TRIM31 (E3 ubiquitin-protein ligase TRIM31, UniProt Q9BZY9)

hu.MAP: huMAP3_12333.1
Evidence: machine learning method evidence used in automatic assertion (ECO:0008004)

Complex: Predicted complex DYDC2-FAM228A-RBMXL2-RFK and others
Complex Portal accession: CPX-17957